Glycine biosynthesis in Helcococcus ovis

Class: Amino-acid biosynthesis. Proteins placed by automatic annotation (unreviewed entries).

Sub-pathway: glycine from L-serine
Step 1 of 1: glycine hydroxymethyltransferase (EC 2.1.2.1). Genes: glyA (EQF91_07320, A0A4R9C0V2)
  (6R)-5,10-methylene-5,6,7,8-tetrahydrofolate + glycine + H2O = (6S)-5,6,7,8-tetrahydrofolate + L-serine [RHEA:15481]
